Pathway: beta-Lactam resistance - Aminobacter aminovorans
KEGG pathway aak01501
Organism: Aminobacter aminovorans (Prokaryotes > Bacteria > Alphaproteobacteria > Aminobacter)
The steps and any description are KEGG's general ones. This genome's genes are matched to them by orthology.
Class: Human Diseases > Drug resistance: antimicrobial

[Interactions and regulation (reference wiring, genes placed by orthology)]
  UDPMurNAc(oyl-L-Ala-D-gamma-Glu-L-Lys-D-Ala-D-Ala) inhibits AA2016_2194 [ampR].
  AA2016_0161 [nagZ]/AA2016_0352 [nagZ] indirectly inhibits AA2016_2194 [ampR].
  AA2016_3402 [oxa] inhibits beta-Lactam antibiotics.
  beta-Lactam antibiotics inhibits AA2016_0279 [mrcA] group (AA2016_0279 [mrcA], AA2016_2195 [mrcA], AA2016_3465 [mrcA], AA2016_4692 [mrcA]), AA2016_2196 [ftsI]/AA2016_2802 [ftsI] and the complex of AA2016_0354 [acrB] group (AA2016_0354 [acrB], AA2016_1961 [acrB], AA2016_3247 [acrB], AA2016_4330 [acrB], AA2016_4804 [acrB]) + AA2016_0355 [acrA] group (AA2016_0355 [acrA], AA2016_1962 [acrA], AA2016_3246 [acrA], AA2016_4331 [acrA], AA2016_4805 [acrA]) + AA2016_3325 [tolC].
  beta-Lactam antibiotics indirectly activates AA2016_4737 [oppA] group (AA2016_4737 [oppA], AA2016_4736 [oppB], AA2016_4735 [oppC], AA2016_4734 [oppF]).
  AA2016_4737 [oppA] group indirectly activates AA2016_0161 [nagZ]/AA2016_0352 [nagZ].

[Genes]
  AA2016_0161: Beta-glucosidase-like glycosyl hydrolase [K01207; EC 3.2.1.52]
  AA2016_0352: Glycoside hydrolase family 3 domain protein [K01207; EC 3.2.1.52]
  AA2016_2194: LysR family transcriptional regulator [K17850]
  AA2016_4737: ABC transporter substrate-binding protein [K15580]
  AA2016_4736: ABC transporter [K15581]
  AA2016_4735: peptide ABC transporter permease [K15582]
  AA2016_4734: microcin ABC transporter ATP-binding protein [K10823, K15583]
  AA2016_0355: Efflux transporter, RND family, MFP subunit [K03585]
  AA2016_1962: Transporter, putative [K03585]
  AA2016_3246: Membrane protein [K03585]
  AA2016_4331: hemolysin D [K03585]
  AA2016_4805: RND transporter MFP subunit [K03585]
  AA2016_0354: ABC transporter permease [K18138]
  AA2016_1961: multidrug transporter AcrB [K18138]
  AA2016_3247: multidrug transporter AcrB [K18138]
  AA2016_4330: RND multidrug efflux transporter MexF [K18138]
  AA2016_4804: acriflavine resistance protein B [K18138]
  AA2016_3325: transporter [K12340]
  AA2016_0279: penicillin-binding protein 1A [K05366; EC 2.4.99.28, 3.4.16.4]
  AA2016_2195: penicillin-binding protein [K05366; EC 2.4.99.28, 3.4.16.4]
  AA2016_3465: penicillin-binding protein 1A [K05366; EC 2.4.99.28, 3.4.16.4]
  AA2016_4692: penicillin-binding protein 1A [K05366; EC 2.4.99.28, 3.4.16.4]
  AA2016_2196: Penicillin-binding protein 3 [K03587; EC 3.4.16.4]
  AA2016_2802: cell division protein [K03587; EC 3.4.16.4]
  AA2016_3402: hypothetical protein [K17838; EC 3.5.2.6]
